# Streptomycin biosynthesis - Paenibacillus woosongensis
KEGG pathway pwn00521
Organism: Paenibacillus woosongensis (Prokaryotes > Bacteria > Bacilli > Paenibacillus)
Derived from the reference map by orthology, which does not show that the pathway is active here.
Class: Metabolism > Biosynthesis of other secondary metabolites

[dTDP-L-Rha biosynthesis, Glc-1P => dTDP-L-Rha (module M00793, complete in this genome)]
(1) D-Glucose 1-phosphate => dTDP-glucose. dTTP + D-Glucose 1-phosphate <=> Diphosphate + dTDP-glucose (R02328, EC 2.7.7.24). Catalysed by glucose-1-phosphate thymidylyltransferase: QNH46_06805, QNH46_21830.
(2) dTDP-glucose => dTDP-4-oxo-6-deoxy-D-glucose. dTDP-glucose <=> dTDP-4-oxo-6-deoxy-D-glucose + H2O (R06513, EC 4.2.1.46). Catalysed by dTDP-glucose 4,6-dehydratase: rfbB (QNH46_21820).
(3) dTDP-4-oxo-6-deoxy-D-glucose <=> dTDP-4-dehydro-beta-L-rhamnose (R06514, EC 5.1.3.13). Catalysed by dTDP-4-dehydrorhamnose 3,5-epimerase: rfbC (QNH46_21825).
(4) dTDP-4-dehydro-beta-L-rhamnose => dTDP-L-rhamnose. dTDP-L-rhamnose + NADP+ <=> dTDP-4-dehydro-beta-L-rhamnose + NADPH + H+ (R02777, EC 1.1.1.133). Catalysed by dTDP-4-dehydrorhamnose reductase: QNH46_06860, rfbD (QNH46_21815).

[Further reactions]
- D-Glucose 1-phosphate <=> D-Glucose 6-phosphate (R08639, EC 5.4.2.2). Catalysed by phosphoglucomutase: QNH46_22310.
- 1D-myo-Inositol 3-phosphate => myo-Inositol. 1D-myo-Inositol 3-phosphate + H2O <=> myo-Inositol + Orthophosphate (R01187, EC 3.1.3.25). Catalysed by myo-inositol-1(or 4)-monophosphatase: QNH46_04135, QNH46_09935.
- myo-Inositol => 2,4,6/3,5-Pentahydroxycyclohexanone. myo-Inositol + NAD+ <=> 2,4,6/3,5-Pentahydroxycyclohexanone + NADH + H+ (R01183, EC 1.1.1.18). Catalysed by myo-inositol 2-dehydrogenase / D-chiro-inositol 1-dehydrogenase: QNH46_22835.
- D-Glucose => D-Glucose 6-phosphate. ATP + D-Glucose <=> ADP + D-Glucose 6-phosphate (R00299, EC 2.7.1.2). Catalysed by glucokinase: QNH46_00880, QNH46_15845.

[Modules complete in this genome]
- dTDP-L-Rha biosynthesis, Glc-1P => dTDP-L-Rha (M00793)
